Lipid IV(A) biosynthesis in Salinisphaera orenii subsp. orenii MK-B5

Class: Glycolipid biosynthesis. Proteins placed by automatic annotation (unreviewed entries).

Sub-pathway: lipid IV(A) from (3R)-3-hydroxytetradecanoyl-[acyl-carrier-protein] and UDP-N-acetyl-alpha-D-glucosamine
Step 2 of 6: UDP-3-O-acyl-N-acetylglucosamine deacetylase (EC 3.5.1.108). Genes: lpxC (SAOR_08705, A0A423PNU9)
  a UDP-3-O-[(3R)-3-hydroxyacyl]-N-acetyl-alpha-D-glucosamine + H2O = a UDP-3-O-[(3R)-3-hydroxyacyl]-alpha-D-glucosamine + acetate [RHEA:67816]
Step 4 of 6: UDP-2,3-diacylglucosamine diphosphatase (EC 3.6.1.54). Genes: lpxH (SAOR_08635, A0A423PPD7)
  UDP-2-N,3-O-bis[(3R)-3-hydroxytetradecanoyl]-alpha-D-glucosamine + H2O = 2-N,3-O-bis[(3R)-3-hydroxytetradecanoyl]-alpha-D-glucosaminyl 1-phosphate + UMP + 2 H(+) [RHEA:25213]
Step 6 of 6: tetraacyldisaccharide 4'-kinase (EC 2.7.1.130). Genes: lpxK (SAOR_00560, A0A423PXR3)
  a lipid A disaccharide + ATP = a lipid IVA + ADP + H(+) [RHEA:67840]
